A KEGG organism pathway
Organism: Elizabethkingia miricola (Prokaryotes > Bacteria > Bacteroidota > Elizabethkingia)
The steps and any description are KEGG's general ones. This genome's genes are matched to them by orthology.

[Reaction sequence 1 (genes listed for only part of it)]
Step 1: 3-Phospho-D-glycerate => 3-Phosphonooxypyruvate. 3-Phospho-D-glycerate + NAD+ <=> 3-Phosphonooxypyruvate + NADH + H+ (R01513, EC 1.1.1.95). Catalysed by D-3-phosphoglycerate dehydrogenase / 2-oxoglutarate reductase: serA_1 (VO54_00326), serA_2 (VO54_00658), serA_3 (VO54_02856).
Step 2: 3-Phosphonooxypyruvate => O-Phospho-L-serine. O-Phospho-L-serine + 2-Oxoglutarate <=> 3-Phosphonooxypyruvate + L-Glutamate (R04173, EC 2.6.1.52). Catalysed by phosphoserine aminotransferase: serC (VO54_00327).
Step 3: O-Phospho-L-serine => L-Serine. Reaction R00582. No gene is listed for this step.

[Reaction sequence 2 (genes listed for only part of it)]
Step 1: Formaldehyde => Glycerone. Reaction R01440. No gene is listed for this step.
Step 2: Glycerone => Glycerone phosphate. Reaction R01011. No gene is listed for this step.
Step 3: Glycerone phosphate <=> D-Fructose 1,6-bisphosphate. D-Fructose 1,6-bisphosphate <=> Glycerone phosphate + D-Glyceraldehyde 3-phosphate (R01068, EC 4.1.2.13). Catalysed by fructose-bisphosphate aldolase, class II: fbaA (VO54_02732).
Step 4: D-Fructose 1,6-bisphosphate => D-Fructose 6-phosphate. D-Fructose 1,6-bisphosphate + H2O <=> D-Fructose 6-phosphate + Orthophosphate (R00762, EC 3.1.3.11). Catalysed by fructose-1,6-bisphosphatase I: fbp (VO54_03507).

[Further reactions]
Glycine => L-Serine. 5,10-Methylenetetrahydrofolate + Glycine + H2O <=> Tetrahydrofolate + L-Serine (R00945, EC 2.1.2.1). Catalysed by glycine hydroxymethyltransferase: glyA (VO54_03326).
2-Phospho-D-glycerate <=> Phosphoenolpyruvate. 2-Phospho-D-glycerate <=> Phosphoenolpyruvate + H2O (R00658, EC 4.2.1.11). Catalysed by enolase 1/2/3: eno (VO54_03011).
Phosphoenolpyruvate => Oxaloacetate. Orthophosphate + Oxaloacetate <=> H2O + Phosphoenolpyruvate + CO2 (R00345, EC 4.1.1.31). Catalysed by phosphoenolpyruvate carboxylase: ppc (VO54_00728).
Oxaloacetate => (S)-Malate. (S)-Malate + NAD+ <=> Oxaloacetate + NADH + H+ (R00342, EC 1.1.1.37). Catalysed by malate dehydrogenase: mdh (VO54_01892).
Acetate <=> Acetyl-CoA. ATP + Acetate + CoA <=> AMP + Diphosphate + Acetyl-CoA (R00235, EC 6.2.1.1). Catalysed by acetyl-CoA synthetase: acsA_1 (VO54_00649).
(2R)-3-Sulfolactate => 3-Sulfopyruvate. (2R)-3-Sulfolactate + NAD+ <=> 3-Sulfopyruvate + NADH + H+ (R07136, EC 1.1.1.37). Catalysed by malate dehydrogenase: mdh.
D-Fructose 6-phosphate => D-Fructose 1,6-bisphosphate. ATP + D-Fructose 6-phosphate <=> ADP + D-Fructose 1,6-bisphosphate (R00756, EC 2.7.1.11). Catalysed by 6-phosphofructokinase 1: pfkA (VO54_01948).
L-Serine => 5,10-Methylenetetrahydromethanopterin. L-Serine + 5,6,7,8-Tetrahydromethanopterin <=> 5,10-Methylenetetrahydromethanopterin + Glycine + H2O (R09099, EC 2.1.2.1). Catalysed by glycine hydroxymethyltransferase: glyA.
2-Phospho-D-glycerate <=> 3-Phospho-D-glycerate (R01518, EC 5.4.2.12). Catalysed by 2,3-bisphosphoglycerate-independent phosphoglycerate mutase: gpmI_1 (VO54_00345).

[Other genes on the map]
lutA_1 (VO54_02815): Lactate utilization protein
[EC:1.8.98.1]

Name of this pathway: Methane metabolism - Elizabethkingia miricola
KEGG pathway elb00680
Class: Metabolism > Energy metabolism
